# Terpenoid backbone biosynthesis - Mediterraneibacter gnavus
KEGG pathway rgn00900
Organism: Mediterraneibacter gnavus (Prokaryotes > Bacteria > Clostridia > Mediterraneibacter)
Genes are placed on KEGG's reference pathway by orthology. The organism may not use every step.
Class: Metabolism > Metabolism of terpenoids and polyketides

Terpenoids, also known as isoprenoids, are a large class of natural products consisting of isoprene (C5) units. There are two biosynthetic pathways, the mevalonate pathway and the non-mevalonate pathway or the MEP/DOXP pathway, for the terpenoid building blocks: isopentenyl diphosphate (IPP) and dimethylallyl diphosphate (DMAPP). The action of prenyltransferases then generates higher-order building blocks: geranyl diphosphate (GPP), farsenyl diphosphate (FPP), and geranylgeranyl diphosphate (GGPP), which are the precursors of monoterpenoids (C10), sesquiterpenoids (C15), and diterpenoids (C20), respectively. Condensation of these building blocks gives rise to the precursors of sterols (C30) and carotenoids (C40). The MEP/DOXP pathway is absent in higher animals and fungi, but in green plants the MEP/DOXP and mevalonate pathways co-exist in separate cellular compartments. The MEP/DOXP pathway, operating in the plastids, is responsible for the formation of essential oil monoterpenes and linalyl acetate, some sesquiterpenes, diterpenes, and carotenoids and phytol. The mevalonate pathway, operating in the cytosol, gives rise to triterpenes, sterols, and most sesquiterpenes.

## C5 isoprenoid biosynthesis, non-mevalonate pathway (module M00096, partly present)
1. D-Glyceraldehyde 3-phosphate + Pyruvate <=> 1-Deoxy-D-xylulose 5-phosphate. Pyruvate + D-Glyceraldehyde 3-phosphate <=> 1-Deoxy-D-xylulose 5-phosphate + CO2 (R05636, EC 2.2.1.7). Catalysed by 1-deoxy-D-xylulose-5-phosphate synthase: dxs (RGna_04125), RGna_11445.
2. 1-Deoxy-D-xylulose 5-phosphate => 2-C-Methyl-D-erythritol 4-phosphate. 2-C-Methyl-D-erythritol 4-phosphate + NADP+ <=> 1-Deoxy-D-xylulose 5-phosphate + NADPH + H+ (R05688, EC 1.1.1.267). Catalysed by 1-deoxy-D-xylulose-5-phosphate reductoisomerase: RGna_17125.
3. 2-C-Methyl-D-erythritol 4-phosphate => 4-(Cytidine 5'-diphospho)-2-C-methyl-D-erythritol. 2-C-Methyl-D-erythritol 4-phosphate + CTP <=> 4-(Cytidine 5'-diphospho)-2-C-methyl-D-erythritol + Diphosphate (R05633, EC 2.7.7.60). Catalysed by 2-C-methyl-D-erythritol 4-phosphate cytidylyltransferase: ispD (RGna_14270).
4. 4-(Cytidine 5'-diphospho)-2-C-methyl-D-erythritol => 2-Phospho-4-(cytidine 5'-diphospho)-2-C-methyl-D-erythritol. 4-(Cytidine 5'-diphospho)-2-C-methyl-D-erythritol + ATP <=> 2-Phospho-4-(cytidine 5'-diphospho)-2-C-methyl-D-erythritol + ADP (R05634, EC 2.7.1.148). Catalysed by 4-diphosphocytidyl-2-C-methyl-D-erythritol kinase: RGna_09940.
5. 2-Phospho-4-(cytidine 5'-diphospho)-2-C-methyl-D-erythritol => 2-C-Methyl-D-erythritol 2,4-cyclodiphosphate. 2-Phospho-4-(cytidine 5'-diphospho)-2-C-methyl-D-erythritol <=> 2-C-Methyl-D-erythritol 2,4-cyclodiphosphate + CMP (R05637, EC 4.6.1.12). Catalysed by 2-C-methyl-D-erythritol 2,4-cyclodiphosphate synthase: RGna_01095.
6. 2-C-Methyl-D-erythritol 2,4-cyclodiphosphate => 1-Hydroxy-2-methyl-2-butenyl 4-diphosphate. 2-C-Methyl-D-erythritol 2,4-cyclodiphosphate + 2 Reduced ferredoxin <=> 1-Hydroxy-2-methyl-2-butenyl 4-diphosphate + H2O + 2 Oxidized ferredoxin (R08689, EC 1.17.7.1). Catalysed by (E)-4-hydroxy-3-methylbut-2-enyl-diphosphate synthase: RGna_00970. Alternatively: 1-Hydroxy-2-methyl-2-butenyl 4-diphosphate + H2O + Oxidized flavodoxin <=> 2-C-Methyl-D-erythritol 2,4-cyclodiphosphate + Reduced flavodoxin (R10859, EC 1.17.7.3). Catalysed by (E)-4-hydroxy-3-methylbut-2-enyl-diphosphate synthase: RGna_00970.
7. 1-Hydroxy-2-methyl-2-butenyl 4-diphosphate => Isopentenyl diphosphate. 1-Hydroxy-2-methyl-2-butenyl 4-diphosphate + 2 Reduced ferredoxin + 2 H+ <=> Isopentenyl diphosphate + 2 Oxidized ferredoxin + H2O (R05884, EC 1.17.7.4). Catalysed by 4-hydroxy-3-methylbut-2-en-1-yl diphosphate reductase: ispH (RGna_03785).
8. Isopentenyl diphosphate <=> Dimethylallyl diphosphate. Reaction R01123. No gene is listed for this step.

## C10-C20 isoprenoid biosynthesis, bacteria (module M00364, partly present)
1. Dimethylallyl diphosphate + Isopentenyl diphosphate => Geranyl diphosphate. Dimethylallyl diphosphate + Isopentenyl diphosphate <=> Diphosphate + Geranyl diphosphate (R01658, EC 2.5.1.1). Catalysed by geranylgeranyl diphosphate synthase, type II: RGna_04130.
2. Geranyl diphosphate + Isopentenyl diphosphate => trans,trans-Farnesyl diphosphate. Geranyl diphosphate + Isopentenyl diphosphate <=> Diphosphate + trans,trans-Farnesyl diphosphate (R02003, EC 2.5.1.10). Catalysed by geranylgeranyl diphosphate synthase, type II: RGna_04130.
3. trans,trans-Farnesyl diphosphate + Isopentenyl diphosphate => Geranylgeranyl diphosphate. trans,trans-Farnesyl diphosphate + Isopentenyl diphosphate <=> Diphosphate + Geranylgeranyl diphosphate (R02061, EC 2.5.1.29). Catalysed by geranylgeranyl diphosphate synthase, type II: RGna_04130.

## Further reactions
1-Hydroxy-2-methyl-2-butenyl 4-diphosphate => Dimethylallyl diphosphate. Dimethylallyl diphosphate + 2 Oxidized ferredoxin + H2O <=> 1-Hydroxy-2-methyl-2-butenyl 4-diphosphate + 2 Reduced ferredoxin + 2 H+ (R08210, EC 1.17.7.4). Catalysed by 4-hydroxy-3-methylbut-2-en-1-yl diphosphate reductase: ispH.
trans,trans-Farnesyl diphosphate => di-trans,poly-cis-Undecaprenyl diphosphate. trans,trans-Farnesyl diphosphate + 8 Isopentenyl diphosphate <=> di-trans,poly-cis-Undecaprenyl diphosphate + 8 Diphosphate (R06447, EC 2.5.1.31). Catalysed by undecaprenyl diphosphate synthase: RGna_17115.
